Pathway: Base excision repair - Clostridium saccharoperbutylacetonicum
KEGG pathway csr03410
Organism: Clostridium saccharoperbutylacetonicum (Prokaryotes > Bacteria > Clostridia > Clostridium)
Genes are placed on KEGG's reference pathway by orthology. The organism may not use every step.
Class: Genetic Information Processing > Replication and repair

Genes:
  Cspa_c04400: 3-methyladenine DNA glycosylase/8-oxoguanine DNA glycosylase [K03660; EC 3.2.2.-, 4.2.99.18]
  nth (Cspa_c51280): endonuclease III [K10773; EC 3.2.2.-, 4.2.99.18]
  ung (Cspa_c55490): uracil-DNA glycosylase Ung [K03648; EC 3.2.2.27]
  Cspa_c00850: DNA-3-methyladenine glycosylase [K03652; EC 3.2.2.21]
  guaA2 (Cspa_c23830): putative GMP synthase [K01246; EC 3.2.2.20]
  exoA (Cspa_c42240): exodeoxyribonuclease ExoA [K01142; EC 3.1.11.2]
  nfo (Cspa_c06650): putative endonuclease 4 [K01151; EC 3.1.21.2]
  polA (Cspa_c08810): DNA polymerase I [K02335; EC 2.7.7.7]
  recJ2 (Cspa_c46020): single-stranded-DNA-specific exonuclease RecJ [K07462; EC 3.1.-.-]
  ligA (Cspa_c04640): DNA ligase LigA [K01972; EC 6.5.1.2]
